Organism: Mobilitalea sibirica. Proteins placed by automatic annotation (unreviewed entries).

Member: pyridoxal 5'-phosphate synthase (glutamine hydrolyzing) (EC 4.3.3.6). Genes: pdxS (I5677_12845, A0A8J7L343)
  aldehydo-D-ribose 5-phosphate + D-glyceraldehyde 3-phosphate + L-glutamine = pyridoxal 5'-phosphate + L-glutamate + phosphate + 3 H2O + H(+) [RHEA:31507]
Member: pyridoxal 5'-phosphate synthase (glutamine hydrolyzing) (EC 4.3.3.6); glutaminase (EC 3.5.1.2). Genes: pdxT (I5677_12840, A0A8J7HD89)
  aldehydo-D-ribose 5-phosphate + D-glyceraldehyde 3-phosphate + L-glutamine = pyridoxal 5'-phosphate + L-glutamate + phosphate + 3 H2O + H(+) [RHEA:31507]
  L-glutamine + H2O = L-glutamate + NH4(+) [RHEA:15889]

Pathway: pyridoxal 5'-phosphate biosynthesis (cofactor biosynthesis) in Mobilitalea sibirica.
